Organism: Petunia axillaris
Source: MapMan bin assignment (PLAZA 5.0)

Genes assigned to this bin (1):
- Peaxi162Scf00227g00714

MapMan bin: Phytohormone action > strigolactone > biosynthesis > carotenoid cleavage dioxygenase (CCD8)
Identifier: 11.9.1.3
Parent bin: Phytohormone action > strigolactone > biosynthesis
